Organism: Homo sapiens

Components:
EPHA5 (Ephrin type-A receptor 5, UniProt P54756)
C22orf42 (Uncharacterized protein C22orf42, UniProt Q6IC83)
SLC22A8 (Organic anion transporter 3, UniProt Q8TCC7)

hu.MAP: huMAP3_15282.1
Evidence: machine learning method evidence used in automatic assertion (ECO:0008004)

Complex: Predicted complex C22orf42-EPHA5-SLC22A8
Complex Portal accession: CPX-21176